A KEGG organism pathway
Organism: Streptococcus lutetiensis (Prokaryotes > Bacteria > Bacilli > Streptococcus)
The steps and any description are KEGG's general ones. This genome's genes are matched to them by orthology.

## Interactions and regulation (reference wiring, genes placed by orthology)
Key: -> activation, -| inhibition, => induced expression, =| repressed expression, --- binding, -+- dissociation, ..> indirect effect, -/- lost interaction, ... state change.
KE3_0658 [ptsI] -> KE3_0657 [ptsH] (phosphorylation)
KE3_0657 [ptsH] -> KE3_1744 [scrA]; the complex of KE3_0139 [lacE] + KE3_0138 [lacF]; the complex of KE3_0115 [celB]/KE3_1109 [celB] + KE3_0112 [celA]/KE3_1113 [celA] + KE3_0113 [celC]/KE3_1111 [celC]; the complex of KE3_0401 [manZ] + KE3_0402 [manY] + KE3_0403 [manX]; the complex of KE3_0132 [gatB] + KE3_0133 [gatC] + KE3_0131 [gatA] (phosphorylation)
The complex of KE3_0401 [manZ] + KE3_0402 [manY] + KE3_0403 [manX] is linked to D-Mannose 6-phosphate (relation type not given)
KE3_1744 [scrA] is linked to Sucrose 6-phosphate (relation type not given)
The complex of KE3_0139 [lacE] + KE3_0138 [lacF] is linked to Lactose 6'-phosphate (relation type not given)
The complex of KE3_0132 [gatB] + KE3_0133 [gatC] + KE3_0131 [gatA] is linked to D-Galactose 6-phosphate (relation type not given)
The complex of KE3_0115 [celB]/KE3_1109 [celB] + KE3_0112 [celA]/KE3_1113 [celA] + KE3_0113 [celC]/KE3_1111 [celC] is linked to N,N'-Diacetylchitobiose 6'-phosphate/6-Phospho-beta-D-glucosyl-(1,4)-D-glucose (relation type not given)
KE3_0657 [ptsH] -> KE3_1197 [fruA] (phosphorylation)
D-Mannose is linked to the complex of KE3_0401 [manZ] + KE3_0402 [manY] + KE3_0403 [manX] (relation type not given)
KE3_1198 [fruK] is linked to beta-D-Fructose 1,6-bisphosphate (relation type not given)
Sucrose is linked to KE3_1744 [scrA] (relation type not given)
Lactose is linked to the complex of KE3_0139 [lacE] + KE3_0138 [lacF] (relation type not given)
D-Galactose is linked to the complex of KE3_0132 [gatB] + KE3_0133 [gatC] + KE3_0131 [gatA] (relation type not given)
Cellobiose/Chitobiose is linked to the complex of KE3_0115 [celB]/KE3_1109 [celB] + KE3_0112 [celA]/KE3_1113 [celA] + KE3_0113 [celC]/KE3_1111 [celC] (relation type not given)

## Genes
KE3_0658: phosphoenolpyruvate-protein phosphotransferase [K08483; EC 2.7.3.9]
KE3_0657: HPr [K02784]
KE3_0101: putative PTS system, glucose-specific IIABC component [K20108; EC 2.7.1.208]
KE3_1744: PTS system, IIABC components [K02810; EC 2.7.1.211]
KE3_0138: PTS system, lactose-specific IIA component, putative [K02786; EC 2.7.1.207]
KE3_0139: phosphotransferase system lactose-specific component IIBC, putative [K02788; EC 2.7.1.207]
KE3_0113: cellobiose phosphotransferase system IIA component [K02759; EC 2.7.1.196, 2.7.1.205]
KE3_1111: cellobiose phosphotransferase system IIA component [K02759; EC 2.7.1.196, 2.7.1.205]
KE3_0112: cellobiose phosphotransferase system IIB component [K02760; EC 2.7.1.196, 2.7.1.205]
KE3_1113: cellobiose phosphotransferase system IIB component [K02760; EC 2.7.1.196, 2.7.1.205]
KE3_0115: cellobiose-specific PTS, IIC component [K02761]
KE3_1109: PTS system, lactose/cellobiose family IIC subunit [K02761]
KE3_0403: mannose-specific phosphotransferase syste component IIAB [K02794; EC 2.7.1.191]
KE3_0402: mannose-specific phosphotransferase system component IIC [K02795]
KE3_0401: PTS system, mannose-specific IID component [K02796]
KE3_0131: PTS system, IIA component, putative [K20112; EC 2.7.1.204]
KE3_0132: PTS system, IIB component, putative [K20113; EC 2.7.1.204]
KE3_0133: PTS system, IIC component [K20114]
KE3_1197: PTS system, fructose-specific IIABC component [K02770; EC 2.7.1.202]
KE3_1198: 1-phosphofructokinase [K00882; EC 2.7.1.56]

Name of this pathway: Phosphotransferase system (PTS) - Streptococcus lutetiensis
KEGG pathway slu02060
Class: Environmental Information Processing > Membrane transport
